# Nakaseomyces delphensis CBS 2170 (Nakdel1)

Carbohydrate-active enzymes of this genome, by CAZy family (JGI protein ids).
Taxonomy ID: 1279113
Lineage: cellular organisms; Eukaryota; Opisthokonta; Fungi; Dikarya; Ascomycota; saccharomyceta; Saccharomycotina; Saccharomycetes; Saccharomycetales; Saccharomycetaceae; Nakaseomyces; Nakaseomyces delphensis
PMID: 24034898
Glycoside Hydrolases (GH) in 51 proteins; GlycosylTransferases (GT) in 70 proteins; Carbohydrate Esterases (CE) in 2 proteins; Auxiliary Activitys (AA) in 8 proteins; Carbohydrate-Binding Modules (CBM) in 15 proteins

GH5
  1637
  1123
  3580
  4940
  4853
GH13+GH133
  2491
GH15
  3216
GH16
  4942
  1430
  750
GH17
  2706
  4310
  2510
  4189
  2506
GH18
  222
GH18+CBM19
  1481
GH31
  2428
GH37
  1519
  4835
GH38
  890
GH47
  4598
  77
  1757
GH63
  2707
GH65
  274
GH72
  4243
  3681
  3753
GH72+CBM43
  2509
  2732
  4308
GH76
  1037
  4812
GH81
  5058
GH132
  1030
  1446
  3537
  1176
  4971
GHnc
  447
  2372
  4085
  4425
  1862
  4017
GT1
  783
  4048
GT2
  2490
  2676
  341
  499
  3031
  1369
GT3
  2596
  1573
GT4
  3552
  3693
  411
GT8
  2500
  199
  754
GT15
  2233
  2833
  3365
  3366
  1726
  333
  2656
  3548
GT20
  1181
  3711
  2624
  2283
GT22
  3300
  1533
  879
  3886
GT24
  4674
GT32
  5096
  906
  2835
  1720
GT33
  2887
GT34
  2569
  243
GT35
  1429
GT39
  310
  90
  2122
  2123
  694
  3732
  839
GT48
  3135
  2733
  4309
GT50
  4633
GT57
  4481
  4204
GT58
  2985
GT59
  2555
GT62
  1088
  2776
  4738
GT66
  922
GT71
  2705
  1973
  1974
  2663
  2683
  4122
GT76
  4831
GT91
  2303
  1616
  2698
CE4
  4057
  4170
AA1
  1605
  5073
  3473
AA2
  2907
AA6
  3584
  3412
  4927
  2864
CBM18+GH16
  716
  1221
  2252
CBM21
  581
  4930
  1428
  4378
CBM48
  973
  2447
  953
CBM48+GH13
  4543